# Medtr4g022370 targets (part 4 of 4)

Organism: Medicago truncatula
Source: PlantRegMap
Method: promoter scan with the factor's binding motif, no further support

Genes with the motif in their promoter, continued:
Medtr6g081300, Medtr4g133060, Medtr8g106450, Medtr3g027295, Medtr5g060880, Medtr4g064830, Medtr6g013350, Medtr7g077110, Medtr2g061690, Medtr5g038930, Medtr5g034780, Medtr8g104080, Medtr7g024390, Medtr5g094645, Medtr5g091930, Medtr7g101280, Medtr3g097060, Medtr1g083230, Medtr1g029470, Medtr1g055240, Medtr3g028190, Medtr4g014920, Medtr4g023900, Medtr1g068930, Medtr4g069550,
Medtr4g088495, Medtr5g055520, Medtr4g071710, Medtr4g016730, Medtr8g014190, Medtr1g074880, Medtr3g099060, Medtr4g076370, Medtr3g090040, Medtr2g089925, Medtr3g098170, Medtr6g032970, Medtr7g034335, Medtr7g098610, Medtr8g463380, Medtr4g097540, Medtr3g113620, Medtr5g093380, Medtr2g033985, Medtr5g047190, Medtr0008s0390, Medtr4g081180, Medtr3g080743, Medtr7g093600, Medtr5g014300,
Medtr6g012520, Medtr3g112190, Medtr4g094360, Medtr6g060030, Medtr7g039680, Medtr1g098733, Medtr3g097490, Medtr7g025525, Medtr3g093440, Medtr2g090165, Medtr2g100780, Medtr3g010785, Medtr7g087970, Medtr1g009710, Medtr3g450490, Medtr3g107860, Medtr2g017550, Medtr6g037010, Medtr7g028230, Medtr3g451170, Medtr5g095130, Medtr2g436250, Medtr1g018930, Medtr2g075300, Medtr4g052440,
Medtr2g012570, Medtr5g037020, Medtr7g062120, Medtr5g074360, Medtr3g097220, Medtr0070s0030, Medtr2g086190, Medtr8g058785, Medtr3g079630, Medtr5g021760, Medtr7g033080, Medtr7g012300, Medtr2g010090, Medtr7g012295, Medtr6g091730, Medtr8g086000, Medtr4g098500, Medtr1g093730, Medtr1g069825, Medtr3g072460, Medtr3g072930, Medtr8g017420, Medtr2g039870, Medtr0128s0130, Medtr4g014620,
Medtr2g019090, Medtr6g082040, Medtr5g034320, Medtr7g093620, Medtr6g027960, Medtr7g028260, Medtr7g010860, Medtr1g109660, Medtr1g106005, Medtr5g016270, Medtr0012s0100, Medtr7g074900, Medtr3g107060, Medtr5g042243, Medtr8g028795, Medtr5g019220, Medtr4g009850, Medtr6g032960, Medtr2g062550, Medtr4g124160, Medtr2g105640, Medtr5g012420, Medtr6g471180, Medtr7g089700, Medtr8g013810,
Medtr4g126160, Medtr7g083810, Medtr8g089900, Medtr4g116930, Medtr5g026645, Medtr5g009070, Medtr0058s0150, Medtr0067s0010, Medtr2g093960, Medtr2g010070, Medtr1g026490, Medtr5g098990, Medtr3g118240, Medtr3g086040, Medtr4g019690, Medtr6g478080, Medtr2g097770, Medtr3g455890, Medtr4g102280, Medtr7g029095, Medtr4g127010, Medtr7g084600, Medtr4g130200, Medtr4g134910, Medtr4g100810,
Medtr3g088590, Medtr4g080060, Medtr3g083850, Medtr4g029480, Medtr1g066460, Medtr8g463270, Medtr3g011570, Medtr4g063940, Medtr3g108770, Medtr3g012500, Medtr4g130400, Medtr5g088810, Medtr5g044560, Medtr3g025425, Medtr8g463110, Medtr2g015500, Medtr4g119380, Medtr4g102260, Medtr2g018350, Medtr7g005960, Medtr4g094522, Medtr4g081540, Medtr3g109760, Medtr8g058280, Medtr8g068110,
Medtr8g101480, Medtr5g064140, Medtr7g112070, Medtr2g018740, Medtr6g043310, Medtr7g087200, Medtr5g026430, Medtr7g011130, Medtr4g023460, Medtr3g109120, Medtr7g053210, Medtr7g109410, Medtr3g018960, Medtr4g101460, Medtr5g059325, Medtr4g107130, Medtr7g039430, Medtr3g085740, Medtr3g023330, Medtr1g028300, Medtr3g108160, Medtr1g110740, Medtr4g094525, Medtr6g084460, Medtr8g063300,
Medtr1g097755, Medtr4g007080, Medtr5g085010, Medtr2g032160, Medtr8g089925, Medtr4g053430, Medtr5g029640, Medtr2g055320, Medtr4g113210, Medtr3g056500, Medtr3g058600, Medtr7g113340, Medtr8g028030, Medtr1462s0010, Medtr1g006460, Medtr4g099060, Medtr7g083480, Medtr5g065110, Medtr4g068290, Medtr7g098650, Medtr8g039570, Medtr8g464300, Medtr7g037560, Medtr5g077920, Medtr4g069680,
Medtr4g084660, Medtr4g077960, Medtr4g059370, Medtr8g045520, Medtr0129s0120, Medtr8g068950, Medtr2g105590, Medtr7g076707, Medtr3g071660, Medtr3g023900, Medtr4g008560, Medtr8g042650, Medtr7g117395, Medtr3g055000, Medtr4g007840, Medtr4g079210, Medtr5g040980, Medtr2g084735, Medtr3g094580, Medtr5g024977, Medtr2g091390, Medtr1g067260, Medtr2g436710, Medtr4g030790, Medtr4g092960,
Medtr7g076740, Medtr6g086505, Medtr1g100970, Medtr3g054330, Medtr7g031470, Medtr7g030040, Medtr1g057810, Medtr7g089860, Medtr8g008820, Medtr7g095140, Medtr4g118370, Medtr1g040605, Medtr4g091680, Medtr7g115540, Medtr3g078550, Medtr4g022940, Medtr4g081940, Medtr5g081630, Medtr5g022960, Medtr3g069840, Medtr8g432380, Medtr1g068835, Medtr7g009050, Medtr0155s0050, Medtr4g024940,
Medtr7g117420, Medtr4g067230, Medtr7g066730, Medtr6g004980, Medtr2g028365, Medtr4g056160, Medtr7g047530, Medtr5g017040, Medtr4g103850, Medtr8g468720, Medtr2g008140, Medtr0018s0220, Medtr7g086690, Medtr5g010580, Medtr3g064410, Medtr5g091020, Medtr6g011370, Medtr7g087900, Medtr4g111720, Medtr2g030010, Medtr6g027340, Medtr8g079330, Medtr2g064450, Medtr4g094338, Medtr2g049990,
Medtr1g031650, Medtr1g054825, Medtr2g098180, Medtr8g071110, Medtr5g078420, Medtr3g081190, Medtr1g105750, Medtr1g098180, Medtr3g009020, Medtr7g113680, Medtr8g021220, Medtr6g072080, Medtr7g025160, Medtr5g045600, Medtr7g010610, Medtr6g041950, Medtr3g109080, Medtr7g009060, Medtr1g116470, Medtr8g062980, Medtr1g006630, Medtr2g036890, Medtr5g075580, Medtr5g010130, Medtr8g098375,
Medtr8g075510, Medtr3g010180, Medtr0003s0690, Medtr5g006820, Medtr4g106750, Medtr3g099260, Medtr6g006880, Medtr1g116160, Medtr8g006280, Medtr8g071040, Medtr1g017130, Medtr7g113405, Medtr3g023150, Medtr3g079810, Medtr5g097170, Medtr3g091990, Medtr7g118340, Medtr4g114770, Medtr5g030935, Medtr4g114030, Medtr1g090870, Medtr2g008030, Medtr8g088670, Medtr7g011620, Medtr8g057130,
Medtr4g104510, Medtr1415s0010, Medtr0181s0020, Medtr2g084500, Medtr6g037060, Medtr4g057705, Medtr4g015730, Medtr5g013810, Medtr5g049650, Medtr2g017785, Medtr5g038260, Medtr3g108170, Medtr5g004650, Medtr7g099540, Medtr7g082820, Medtr3g498735, Medtr2g054730, Medtr3g105310, Medtr4g013310, Medtr1g059790, Medtr1g116980, Medtr1g047100, Medtr7g090450, Medtr6g015950, Medtr7g039500,
Medtr7g100370, Medtr3g110290, Medtr8g013040, Medtr2g085005, Medtr2g089330, Medtr1g021230, Medtr5g098320, Medtr1g089820, Medtr2g034410, Medtr5g032670, Medtr7g037570, Medtr3g094890, Medtr5g078800, Medtr3g058520, Medtr7g100450, Medtr5g014660, Medtr1g052165, Medtr1g038650, Medtr1g112860, Medtr1g112210, Medtr1g106860, Medtr1g052500, Medtr3g037390, Medtr4g081890, Medtr1g103670,
Medtr1g086900, Medtr0202s0070, Medtr8g031870, Medtr5g004890, Medtr5g037490, Medtr1g025920, Medtr1g018150, Medtr1g096670, Medtr2g030570, Medtr6g044740, Medtr8g093760, Medtr4g108720, Medtr4g021570, Medtr3g102520, Medtr4g123870, Medtr1g033650, Medtr4g076570, Medtr2g028660, Medtr5g081160, Medtr1g028160, Medtr7g083790, Medtr8g433030, Medtr8g027295, Medtr3g117370, Medtr0230s0030,
Medtr5g039730, Medtr0010s0050, Medtr2g018100, Medtr8g075400, Medtr7g073610, Medtr0337s0090, Medtr4g027390, Medtr7g031700, Medtr1g087015, Medtr2g090240, Medtr4g049350, Medtr4g055130, Medtr1g095580, Medtr7g023630, Medtr3g083840, Medtr7g069520, Medtr3g436500, Medtr8g027565, Medtr6g087200, Medtr2g027210, Medtr5g058530, Medtr7g029335, Medtr5g057335, Medtr4g065020, Medtr4g080300,
Medtr5g062750, Medtr2g058990, Medtr2g063923, Medtr6g463390, Medtr7g090220, Medtr4g010310, Medtr7g098230, Medtr7g101070, Medtr2g076220, Medtr4g051410, Medtr4g123573, Medtr4g097005, Medtr7g030030, Medtr8g093850, Medtr8g102760, Medtr4g070810, Medtr1g105650, Medtr3g118510, Medtr4g131835, Medtr2g005920, Medtr7g096160, Medtr4g471620, Medtr4g124280, Medtr2g014730, Medtr3g479460,
Medtr4g131850, Medtr7g072120, Medtr8g088480, Medtr1g111860, Medtr4g007255, Medtr6g035370, Medtr4g051562, Medtr8g078130, Medtr5g042270, Medtr3g051300, Medtr8g464440, Medtr4g054405, Medtr4g070540, Medtr2g071940, Medtr6g038190, Medtr1g099640, Medtr7g100350, Medtr3g026200, Medtr5g008820, Medtr4g083130, Medtr2g019230, Medtr7g089610, Medtr2g071810, Medtr5g018520, Medtr8g089715,
Medtr3g012090, Medtr6g445300, Medtr0048s0130, Medtr4g052080, Medtr2g099090, Medtr6g037610, Medtr6g007160, Medtr3g073420, Medtr8g011720, Medtr5g082360, Medtr7g117310, Medtr2g060750, Medtr4g070420, Medtr4g119110, Medtr3g435000, Medtr1g055365, Medtr4g021510, Medtr8g019460, Medtr3g463880, Medtr1g105730, Medtr4g057530, Medtr2g028590, Medtr1g037650, Medtr4g134340, Medtr7g062300,
Medtr8g094880, Medtr7g011340, Medtr4g088735, Medtr3g011330, Medtr4g021865, Medtr2g090855, Medtr2g014370, Medtr2g438160, Medtr5g044680, Medtr8g468340, Medtr1g066990, Medtr3g029990, Medtr4g094458, Medtr7g112400, Medtr6g071190, Medtr4g123995, Medtr4g134770, Medtr3g070460, Medtr8g060460, Medtr8g073570, Medtr3g107970, Medtr6g027420, Medtr7g094910, Medtr3g106000, Medtr8g013650,
Medtr1g094115, Medtr2g089340, Medtr4g043700, Medtr5g069370, Medtr2g090285, Medtr5g080340, Medtr0444s0020, Medtr3g081450, Medtr5g063670, Medtr6g022310, Medtr7g106540, Medtr0041s0100, Medtr1g101710, Medtr7g073480, Medtr1g041225, Medtr2g022550, Medtr3g092890, Medtr5g091380, Medtr7g098870, Medtr4g116420, Medtr7g066310, Medtr6g089050, Medtr1g072280, Medtr5g033880, Medtr8g006865,
Medtr1g090937, Medtr5g087980, Medtr8g101290, Medtr7g451830, Medtr4g074230, Medtr5g076210, Medtr6g033730, Medtr3g046927, Medtr1g095255, Medtr5g025820, Medtr7g056587, Medtr5g055165, Medtr2g007870, Medtr4g104070, Medtr8g055900, Medtr3g115980, Medtr7g108380, Medtr5g037120, Medtr6g072470, Medtr4g008170, Medtr6g091600, Medtr7g021510, Medtr1g040175, Medtr6g037050, Medtr4g093100,
Medtr1g089810, Medtr6g034410, Medtr2g089940, Medtr2g021730, Medtr6g445200, Medtr7g094450, Medtr8g072000, Medtr2g062260, Medtr3g072105, Medtr5g026580, Medtr4g132420, Medtr1g016120, Medtr7g053260, Medtr8g447220, Medtr1g010290, Medtr4g105570, Medtr6g053780, Medtr5g042530, Medtr7g012550, Medtr3g109880, Medtr4g081460, Medtr2g033045, Medtr3g033130, Medtr7g100090, Medtr7g117160,
Medtr5g034240, Medtr1g025420, Medtr0001s0430, Medtr1g105770, Medtr5g090740, Medtr8g041440, Medtr4g013330, Medtr4g078390, Medtr5g036880, Medtr7g035415, Medtr2g437090, Medtr1g069600, Medtr5g091460, Medtr5g025430, Medtr0002s1220, Medtr5g081360, Medtr4g008200, Medtr7g405800, Medtr7g050830, Medtr8g007355, Medtr4g084880, Medtr4g069800, Medtr3g070440, Medtr4g063030, Medtr8g096990,
Medtr1g085350, Medtr8g101550, Medtr8g464520, Medtr1g105480, Medtr8g106970, Medtr8g038280, Medtr7g026800, Medtr1g028370, Medtr0620s0010, Medtr6g488300, Medtr3g008350, Medtr1g031730, Medtr6g022210, Medtr3g061150, Medtr4g028570, Medtr6g009440, Medtr2g101270, Medtr2g048240, Medtr0189s0030, Medtr1g083780, Medtr8g046290, Medtr1g050895, Medtr8g013670, Medtr6g460460, Medtr3g106540,
Medtr2g023020, Medtr5g039880, Medtr3g105060, Medtr4g066680, Medtr4g134880, Medtr6g077930, Medtr1g078050, Medtr8g101930, Medtr7g038870, Medtr7g417780, Medtr7g070870, Medtr4g094275, Medtr3g434990, Medtr0504s0050, Medtr7g108350, Medtr2g437870, Medtr1g079510, Medtr8g106050, Medtr2g437260, Medtr8g093860, Medtr5g038180, Medtr4g068750, Medtr7g072490, Medtr3g071215, Medtr5g025750,
Medtr6g033615, Medtr1g096000, Medtr3g062000, Medtr4g091060, Medtr8g051925, Medtr3g466390, Medtr2g059320, Medtr3g087860, Medtr2g076830, Medtr7g101340, Medtr3g096950, Medtr7g080110, Medtr3g465800, Medtr5g061860, Medtr8g031100, Medtr4g077580, Medtr3g098810, Medtr1g084680, Medtr7g090160, Medtr2g018890, Medtr8g096740, Medtr8g432390, Medtr7g113750, Medtr4g113920, Medtr4g026050,
Medtr8g074510, Medtr8g073770, Medtr8g466110, Medtr2g086860, Medtr6g075690, Medtr5g029620, Medtr7g005630, Medtr7g113510, Medtr3g074700, Medtr1g054625, Medtr1g049220, Medtr7g070940, Medtr1g012540, Medtr3g065960, Medtr6g075780, Medtr2g030180, Medtr4g032800, Medtr8g095240, Medtr2g018360, Medtr4g119770, Medtr5g065830, Medtr8g015980, Medtr6g088770, Medtr3g007710, Medtr7g085870,
Medtr8g069865, Medtr2g069470, Medtr2g092950, Medtr3g117360, Medtr7g093340, Medtr6g021915, Medtr5g061810, Medtr8g099215, Medtr7g080020, Medtr4g084100, Medtr5g095200, Medtr1g036120, Medtr3g088510, Medtr1g021440, Medtr4g056390, Medtr3g108530, Medtr6g088650, Medtr7g104580, Medtr8g092140, Medtr2g055850, Medtr4g101660, Medtr4g113480, Medtr7g011920, Medtr7g112600, Medtr3g077420,
Medtr4g075610, Medtr2g078740, Medtr4g097470, Medtr1g019440, Medtr2g062810, Medtr5g078750, Medtr8g028580, Medtr8g018110, Medtr6g088670, Medtr2g090385, Medtr0640s0020, Medtr6g016590, Medtr7g117870, Medtr3g462570, Medtr4g123440, Medtr2g104780, Medtr7g016460, Medtr2g093590, Medtr8g071220, Medtr7g053470, Medtr2g039920, Medtr7g063830, Medtr3g466820, Medtr8g101950, Medtr1g032570,
Medtr5g090540, Medtr7g076010, Medtr2g038200, Medtr4g107940, Medtr8g088190, Medtr1g073270, Medtr0002s0090, Medtr8g038740, Medtr7g061780, Medtr6g048620, Medtr4g010800, Medtr7g096210, Medtr4g069250, Medtr7g011230, Medtr5g023720, Medtr1g080700, Medtr2g054400, Medtr8g058580, Medtr5g092060, Medtr8g099385, Medtr0284s0010, Medtr7g067540, Medtr3g100330, Medtr5g032600, Medtr7g106640,
Medtr4g019900, Medtr2g084925, Medtr2g047875, Medtr1191s0010, Medtr4g048070, Medtr1g052005, Medtr5g077340, Medtr7g083370, Medtr4g089060, Medtr2g036020, Medtr1g050750, Medtr5g036680, Medtr3g058400, Medtr8g070095, Medtr3g064280, Medtr1g072130, Medtr8g014010, Medtr1g099560, Medtr8g007320, Medtr6g015940, Medtr3g026210, Medtr3g062810, Medtr7g110830, Medtr4g113260, Medtr7g059070,
Medtr6g088865, Medtr7g029020, Medtr2g094450, Medtr4g013325, Medtr4g104680, Medtr8g010280, Medtr8g069240, Medtr7g108535, Medtr8g011270, Medtr8g079080, Medtr8g040900, Medtr6g472150, Medtr6g046230, Medtr1g025810, Medtr1g080000, Medtr2g093130, Medtr2g090555, Medtr7g065770, Medtr6g034580, Medtr8g080630, Medtr4g124320, Medtr6g477880, Medtr1g085530, Medtr5g013580, Medtr2g008710,
Medtr8g052060, Medtr7g101395, Medtr7g056503, Medtr1g115235, Medtr2g082190, Medtr4g062100, Medtr2g014490, Medtr1g101840, Medtr8g047250, Medtr1g054070, Medtr3g112210, Medtr4g119910, Medtr7g066010, Medtr2g081225, Medtr4g046643, Medtr2g105500, Medtr5g038325, Medtr1g079630, Medtr4g088915, Medtr8g080850, Medtr6g007623, Medtr2g075410, Medtr3g023940, Medtr2g089040, Medtr1g068975,
Medtr0249s0070, Medtr7g059400, Medtr4g077470, Medtr2g078530, Medtr2g070630, Medtr5g085880, Medtr4g009285, Medtr2g089785, Medtr8g028490, Medtr2g031620, Medtr3g118110, Medtr1g007620, Medtr1g098390, Medtr2g073560, Medtr2g096040, Medtr5g047980, Medtr6g052190, Medtr5g076370, Medtr8g077840, Medtr3g010490, Medtr3g448370, Medtr2g005790, Medtr2g038090, Medtr2g101700, Medtr2g080240,
Medtr5g066470, Medtr5g044895, Medtr6g009660, Medtr8g010600, Medtr5g097620, Medtr8g094650, Medtr7g077180, Medtr0009s0050, Medtr8g022220, Medtr5g022400, Medtr7g018380, Medtr3g078670, Medtr1g053270, Medtr5g034260, Medtr8g085650, Medtr3g113820, Medtr2g085075, Medtr6g012390, Medtr4g076940, Medtr1g033500, Medtr7g081750, Medtr4g066650, Medtr6g080030, Medtr7g083230, Medtr7g059230,
Medtr3g075070, Medtr3g105650, Medtr0968s0030, Medtr2g068800, Medtr3g063310, Medtr7g446220, Medtr4g104830, Medtr5g092520, Medtr8g038150, Medtr1g088670, Medtr4g014270, Medtr1g077360, Medtr2g021040, Medtr6g080910, Medtr1g044020, Medtr4g062330, Medtr2g097900, Medtr6g036920, Medtr3g095730, Medtr4g010060, Medtr7g022440, Medtr3g098230, Medtr8g036115, Medtr7g064090, Medtr3g016020,
Medtr7g086960, Medtr1g049200, Medtr3g063990, Medtr8g079010, Medtr8g086170, Medtr7g050980, Medtr1g099520, Medtr4g133760, Medtr6g037000, Medtr0175s0020, Medtr5g026460, Medtr8g069625, Medtr1g019360, Medtr1g114340, Medtr5g007080, Medtr4g061320, Medtr4g103520, Medtr4g079180, Medtr4g007910, Medtr1g007157, Medtr7g082240, Medtr7g070780, Medtr8g042510, Medtr1g100797, Medtr2g104360,
Medtr2g032540, Medtr1g079430, Medtr2g022910, Medtr5g074640, Medtr2g105100, Medtr2g040050, Medtr4g101270, Medtr1g011540, Medtr5g009080, Medtr5g013950, Medtr3g451330, Medtr3g111470, Medtr1g018785, Medtr2g019240, Medtr6g053240, Medtr8g065050, Medtr4g064740, Medtr6g069685, Medtr4g080110, Medtr8g103020, Medtr4g123970, Medtr3g108910, Medtr0294s0020, Medtr3g048283, Medtr3g096670,
Medtr5g037790, Medtr1g074040, Medtr1g076280, Medtr3g076670, Medtr3g064745, Medtr4g092790, Medtr6g017055, Medtr2g078240, Medtr2g084315, Medtr8g076510, Medtr4g093150, Medtr1g073000, Medtr7g065785, Medtr7g092020, Medtr5g014410, Medtr2g071640, Medtr3g088535, Medtr2g097940, Medtr4g010530, Medtr4g075450, Medtr3g053170, Medtr4g057565, Medtr3g031590, Medtr3g014470, Medtr5g044060,
Medtr6g084440, Medtr1g102860, Medtr5g083760, Medtr5g092770, Medtr7g104110, Medtr0118s0080, Medtr3g116990, Medtr6g016660, Medtr5g086690, Medtr5g094120, Medtr8g081650, Medtr1g033420, Medtr1g090620, Medtr7g007070, Medtr7g028625, Medtr2g010950, Medtr8g008750, Medtr1g086095, Medtr1g099850, Medtr2g020940, Medtr3g069620, Medtr3g032530, Medtr2g078560, Medtr8g093440, Medtr3g011280,
Medtr4g129620, Medtr1g035730, Medtr3g013690, Medtr6g025680, Medtr1g071290, Medtr8g107410, Medtr7g039450, Medtr3g008370, Medtr4g061090, Medtr4g018940, Medtr5g054790, Medtr4g085550, Medtr4g057960, Medtr8g006525, Medtr7g056420, Medtr0004s0650, Medtr2g104790, Medtr1g069020, Medtr3g086680, Medtr2g084505, Medtr7g082410, Medtr7g018890, Medtr3g058630, Medtr5g005540, Medtr5g006345,
Medtr1g108840, Medtr6g092500, Medtr6g445440, Medtr4g032815, Medtr2g063813, Medtr8g101920, Medtr3g049400, Medtr2g048475, Medtr2g436860, Medtr5g017410, Medtr8g089480, Medtr1g052505, Medtr6g053210, Medtr4g077475, Medtr6g011670, Medtr5g037930, Medtr7g114210, Medtr5g017240, Medtr1g069440, Medtr2g033640, Medtr4g116360, Medtr4g011370, Medtr1g026410, Medtr2g018580, Medtr1g114050,
Medtr3g073950, Medtr4g084750, Medtr6g007070, Medtr7g079550, Medtr4g016850, Medtr4g116023, Medtr5g018300, Medtr5g056040, Medtr3g466530, Medtr1g069615, Medtr2g011470, Medtr7g115300, Medtr4g067020, Medtr5g019760, Medtr4g113160, Medtr8g085980, Medtr4g114270, Medtr8g054320, Medtr5g069545, Medtr3g049730, Medtr5g054010, Medtr1g016430, Medtr1g069780, Medtr8g040700, Medtr7g085390,
Medtr4g057110, Medtr2g100595, Medtr3g083640, Medtr2g031400, Medtr4g088875, Medtr4g025650, Medtr8g067310, Medtr4g119040, Medtr4g098600, Medtr7g118020, Medtr5g067190, Medtr4g075200, Medtr5g026970, Medtr2g034830, Medtr0214s0030, Medtr1g048610, Medtr2g103777, Medtr8g007545, Medtr8g019070, Medtr4g052620, Medtr7g007910, Medtr7g093130, Medtr6g087520, Medtr1g030265, Medtr7g011133,
Medtr2g037490, Medtr5g080680, Medtr7g078810, Medtr5g082320, Medtr3g026690, Medtr3g098780, Medtr1g011280, Medtr1g023310, Medtr5g084835, Medtr2g070240, Medtr7g076080, Medtr4g057500, Medtr8g012800, Medtr1g017970, Medtr3g067585, Medtr3g117700, Medtr1g057800, Medtr2g031510, Medtr0036s0210, Medtr3g083150, Medtr8g097280, Medtr3g070220, Medtr1g056455, Medtr1g096270, Medtr5g093700,
Medtr7g114250, Medtr1g111160, Medtr7g105320, Medtr4g080813, Medtr7g076890, Medtr2g075085, Medtr7g106320, Medtr4g106710, Medtr3g009500, Medtr4g461090, Medtr5g077960, Medtr6g039360, Medtr4g094212, Medtr3g049570, Medtr2g035150, Medtr3g024150, Medtr4g134410, Medtr4g074240, Medtr6g038490, Medtr8g010060, Medtr5g096040, Medtr0006s0260, Medtr3g077080, Medtr1g073260, Medtr7g063260,
Medtr5g023200, Medtr2g076200, Medtr1g088710, Medtr8g107500, Medtr4g107140, Medtr1g050478, Medtr8g062702, Medtr4g132280, Medtr8g095030, Medtr5g057910, Medtr4g116140, Medtr3g067720, Medtr6g082580, Medtr4g071310, Medtr5g089895, Medtr6g061690, Medtr2g068760, Medtr3g115620, Medtr2g095210, Medtr6g033640, Medtr6g087960, Medtr0536s0020, Medtr7g082570, Medtr4g125690, Medtr3g078160,
Medtr5g037460, Medtr1g009790, Medtr4g094305, Medtr4g094858, Medtr3g029750, Medtr3g103610, Medtr5g027085, Medtr4g033800, Medtr6g471720, Medtr2g008170, Medtr5g080440, Medtr3g055517, Medtr2g449960, Medtr3g070000, Medtr6g071675, Medtr4g043620, Medtr4g038410, Medtr1g070220, Medtr7g012060, Medtr6g465990, Medtr5g075170, Medtr4g112590, Medtr3g452970, Medtr4g097460, Medtr3g464630,
Medtr5g080350, Medtr2g028140, Medtr3g072910, Medtr3g081210, Medtr7g092350, Medtr6g015895, Medtr4g113670, Medtr1g083420, Medtr4g133900, Medtr6g082970, Medtr7g057720, Medtr4g122030, Medtr3g048590, Medtr4g094590, Medtr8g058965, Medtr5g077430, Medtr1840s0010, Medtr4g064897, Medtr2g084430, Medtr5g078320, Medtr4g114550, Medtr5g061880, Medtr8g096580, Medtr3g085420, Medtr7g025010,
Medtr5g037410, Medtr8g059605, Medtr1g009890, Medtr2g043690, Medtr5g042520, Medtr2g078760, Medtr3g053240, Medtr4g062550, Medtr7g084230, Medtr7g035095, Medtr1g075730, Medtr2g025200, Medtr3g100580, Medtr5g053850, Medtr6g027660, Medtr1g074170, Medtr8g016020, Medtr8g012635, Medtr2g040180, Medtr3g108860, Medtr8g103930, Medtr0256s0050, Medtr2g086300, Medtr1g016200, Medtr4g064933,
Medtr5g081870, Medtr4g043930, Medtr5g024610, Medtr8g463750, Medtr8g075600, Medtr4g074460, Medtr8g090330, Medtr3g098830, Medtr5g038360, Medtr3g060948, Medtr7g109430, Medtr7g090330, Medtr7g113800, Medtr5g035080, Medtr1g034050, Medtr5g025310, Medtr5g094360, Medtr7g103150, Medtr8g040710, Medtr5g069180, Medtr4g052910, Medtr5g014700, Medtr7g106510, Medtr0013s0290, Medtr6g465430,
Medtr7g406860, Medtr6g018660, Medtr3g075360, Medtr3g087920, Medtr4g028610, Medtr3g108960, Medtr1g080500, Medtr3g072680, Medtr2g015490, Medtr1g040545, Medtr2g094930, Medtr3g092130, Medtr7g051910, Medtr2g100400, Medtr7g082940, Medtr1g007700, Medtr5g098660, Medtr4g113390, Medtr0496s0020, Medtr4g033155, Medtr3g022390, Medtr1g056800, Medtr3g071340, Medtr8g028140, Medtr8g007290,
Medtr2g034560, Medtr7g055943, Medtr1g018765, Medtr4g061110, Medtr2g037760, Medtr2g078290, Medtr7g445650, Medtr1g078420, Medtr0535s0060, Medtr3g108808, Medtr1g022505, Medtr5g097610, Medtr6g047800, Medtr1g048820, Medtr4g114080, Medtr4g113890, Medtr4g107520, Medtr1g050308, Medtr7g047330, Medtr1g112750, Medtr4g117610, Medtr2g461020, Medtr3g014790, Medtr8g075310, Medtr4g451355,
Medtr1g019850, Medtr4g006560, Medtr4g006710, Medtr4g088830, Medtr8g044920, Medtr0059s0060, Medtr3g066170, Medtr2g032780, Medtr4g090620, Medtr3g101290, Medtr7g107090, Medtr3g074150, Medtr2g461190, Medtr2g078200, Medtr7g108700, Medtr7g055590, Medtr5g464630, Medtr5g041530, Medtr5g019010, Medtr3g048675, Medtr2g028920, Medtr3g101440, Medtr5g032020, Medtr1g105110, Medtr4g125490,
Medtr7g016010, Medtr5g005710, Medtr2g103950, Medtr7g031960, Medtr4g094698, Medtr2g008470, Medtr5g057080, Medtr0279s0030, Medtr8g062940, Medtr1g085460, Medtr2g461530, Medtr1g067280, Medtr5g020580, Medtr8g083460, Medtr4g116290, Medtr3g030310, Medtr3g017495, Medtr1g019285, Medtr3g118440, Medtr5g013590, Medtr8g099065, Medtr4g065127, Medtr5g042240, Medtr6g040280, Medtr8g080540,
Medtr2g436790, Medtr3g036080, Medtr5g015450, Medtr2g026500, Medtr3g099970, Medtr3g049960, Medtr5g091180, Medtr6g042730, Medtr4g103670, Medtr7g022960, Medtr0015s0110, Medtr4g122190, Medtr1g061760, Medtr7g095160, Medtr8g005420, Medtr1g108305, Medtr3g063340, Medtr5g086310, Medtr8g080380, Medtr8g023990, Medtr4g101820, Medtr3g116380, Medtr2g013030, Medtr3g030640, Medtr1g088470,
Medtr3g084440, Medtr1g021825, Medtr7g092800, Medtr1g017400, Medtr2g027690, Medtr2g044630, Medtr3g016145, Medtr2g105410, Medtr4g088150, Medtr1g442780, Medtr4g007570, Medtr1g105440, Medtr5g096430, Medtr5g086810, Medtr5g070360, Medtr6g051930, Medtr3g040680, Medtr4g096830, Medtr1g012020, Medtr3g110052, Medtr1g089980, Medtr1g050502, Medtr7g106340, Medtr0426s0010, Medtr7g010100,
Medtr3g090640, Medtr4g115980, Medtr3g098080, Medtr1g081820, Medtr1g041085, Medtr4g091560, Medtr5g016170, Medtr4g094215, Medtr5g062510, Medtr8g045210, Medtr6g005430, Medtr3g108240, Medtr2g033880, Medtr8g465170, Medtr5g033430, Medtr2g105680, Medtr1g020050, Medtr2g436780, Medtr6g017200, Medtr8g470190, Medtr4g093570, Medtr3g081410, Medtr5g069310, Medtr4g119120, Medtr1g031540,
Medtr6g018720, Medtr7g028610, Medtr3g097310, Medtr4g130917, Medtr3g112350, Medtr1g082730, Medtr7g038710, Medtr8g016560, Medtr8g076470, Medtr1g024145, Medtr5g074400, Medtr2g098960, Medtr8g040480, Medtr7g005870, Medtr2g048855, Medtr5g038600, Medtr7g087090, Medtr5g068640, Medtr5g083340, Medtr2g016160, Medtr7g037830, Medtr8g079325, Medtr7g062430, Medtr6g072710, Medtr1g054220,
Medtr6g084380, Medtr4g060510, Medtr6g471310, Medtr1g075740, Medtr4g113190, Medtr2g086070, Medtr1g107565, Medtr6g060630, Medtr4g124050, Medtr1g077850, Medtr5g023550, Medtr2g028610, Medtr8g096190, Medtr8g471170, Medtr5g083330, Medtr7g086140, Medtr2g035590, Medtr6g079380, Medtr8g107170, Medtr7g090830, Medtr4g066660, Medtr5g015270, Medtr2g026547, Medtr3g113290, Medtr5g004640,
Medtr8g037070, Medtr6g004970, Medtr5g088430, Medtr3g013890, Medtr1g044560, Medtr3g110175, Medtr0144s0020, Medtr7g059355, Medtr3g085620, Medtr6g086635, Medtr2g450550, Medtr6g016425, Medtr1g080310, Medtr8g028835, Medtr8g094905, Medtr7g032100, Medtr4g072360, Medtr1g056530, Medtr3g078080, Medtr2g060830, Medtr0238s0020, Medtr2g437480, Medtr6g008660, Medtr4g046877, Medtr2g090900,
Medtr3g061050, Medtr3g096710, Medtr3g079787, Medtr5g014390, Medtr2g096830, Medtr3g060870, Medtr7g046925, Medtr3g062865, Medtr5g038045, Medtr5g013050, Medtr4g451275, Medtr3g085160, Medtr5g033720, Medtr8g058537, Medtr4g082345, Medtr7g056090, Medtr5g026440, Medtr6g045593, Medtr6g022590, Medtr1g067130, Medtr8g023510, Medtr8g087860, Medtr8g052570, Medtr4g013070, Medtr1g046390,
Medtr5g086570, Medtr2g054250, Medtr7g022290, Medtr3g081500, Medtr0163s0050, Medtr3g056685, Medtr2g086510, Medtr8g058420, Medtr8g018735, Medtr6g087750, Medtr5g021450, Medtr8g088560, Medtr5g097360, Medtr5g078140, Medtr4g058550, Medtr2g058330, Medtr8g010090, Medtr2g046740, Medtr5g011950, Medtr3g071510, Medtr1g046850, Medtr3g467370, Medtr7g079520, Medtr8g083140, Medtr3g062050,
Medtr3g019320, Medtr4g109680, Medtr4g102510, Medtr3g085300, Medtr8g023400, Medtr3g435170, Medtr8g101490, Medtr7g045240, Medtr3g116030, Medtr2g075390, Medtr7g058460, Medtr7g084990, Medtr5g094990, Medtr3g062775, Medtr8g032940, Medtr4g087670, Medtr4g049340, Medtr6g011460, Medtr5g068670, Medtr8g032290, Medtr8g013980, Medtr1g069065, Medtr7g098780, Medtr1g031890, Medtr1g009760,
Medtr4g116860, Medtr7g066810, Medtr7g088470, Medtr5g035960, Medtr8g094200, Medtr0137s0040, Medtr1g116330, Medtr7g074570, Medtr8g022820, Medtr7g050780, Medtr5g016990, Medtr6g085080, Medtr5g029990, Medtr2g062700, Medtr1g115550, Medtr1g030420, Medtr5g079980, Medtr3g088415, Medtr1g106855, Medtr4g123110, Medtr6g466030, Medtr3g088945, Medtr7g108615, Medtr7g010210, Medtr5g013640,
Medtr5g062340, Medtr1g017330, Medtr7g114130, Medtr5g064500, Medtr8g093880, Medtr2g039680, Medtr6g488270, Medtr4g113720, Medtr2g080010, Medtr1g029670, Medtr6g055360, Medtr1g058800, Medtr2g104050, Medtr1g103710, Medtr8g059615, Medtr0372s0030, Medtr6g012330, Medtr1g052840, Medtr5g082850, Medtr4g071860, Medtr6g054925, Medtr2g017890, Medtr2g035320, Medtr8g470840, Medtr5g095190,
Medtr3g007410, Medtr1g015830, Medtr1g010040, Medtr1g111400, Medtr1g029810, Medtr0144s0030, Medtr4g097010, Medtr5g086670, Medtr3g058240, Medtr4g017830, Medtr4g128090, Medtr5g038190, Medtr6g042050, Medtr5g025060, Medtr6g048040, Medtr2g009410, Medtr2g055010, Medtr3g096150
